Nucleotide Metabolism in Thermodesulfobacterium hydrogeniphilum DSM 14290
Subsystem of EMBL GEMs Thermodesulfobacterium hydrogeniphilum DSM 14290, a genome-scale metabolic model of Thermodesulfobacterium hydrogeniphilum DSM 14290. It holds 4 reactions and 4 genes.
The model file names no subsystems; reactions are grouped by the subsystem or pathway that their identifiers have in BiGG, VMH, KEGG or MetaCyc, so a group may be only a fragment of its pathway.

1. Adenylate kinase (Inorganic triphosphate) (ADK2), EC 2.7.4.3
   AMP + Inorganic triphosphate <-> ADP + Diphosphate  (cytosol)
   Genes: WP_038055028.1

2. CMP deaminase (CMPDAi), EC 3.5.4.12
   CMP + H+ + H2O -> Ammonium + UMP  (cytosol)
   Genes: WP_051920354.1

3. CTP synthase  NH3 (CTPS1), EC 6.3.4.2
   ATP + Ammonium + UTP -> ADP + CTP + 2 H+ + Phosphate  (cytosol)
   Genes: WP_038056284.1

4. 5-Methylcytosine aminohydrolase (MCSNAH), EC 3.5.4.1
   H+ + H2O + 5-Methylcytosine <-> Ammonium + Thymine  (cytosol)
   Genes: WP_038057356.1

Genes: WP_038055028.1, WP_051920354.1, WP_038056284.1, WP_038057356.1